# Secondary metabolism > phenolics > flavonoid biosynthesis > flavonol glycosides > flavonol 3-O-glycosyltransferase

Organism: Aquilegia oxysepala
Source: MapMan bin assignment (PLAZA 5.0)

Genes assigned to this bin (5):
Aqoxy4G00378, Aqoxy6G01239, Aqoxy6G01240, Aqoxy6G01244, Aqoxy6G01246

Identifier: 9.2.2.7.1
Parent bin: Secondary metabolism > phenolics > flavonoid biosynthesis > flavonol glycosides
